A KEGG organism pathway
Organism: Anomalospiza imberbis (cuckoo-finch) (Eukaryotes > Animals > Birds > Passeriformes)
Derived from the reference map by orthology, which does not show that the pathway is active here.
Only part of this genome's gene assignments is listed here.

Reactions
- 1-(1-Alkenyl)-sn-glycero-3-phosphocholine => sn-Glycero-3-phosphocholine. 1-(1-Alkenyl)-sn-glycero-3-phosphocholine + H2O <=> Aldehyde + sn-Glycero-3-phosphocholine (R02745, EC 3.3.2.2). Catalysed by alkenylglycerophosphocholine hydrolase: TMEM86A (137476033).
- sn-Glycero-3-phosphoethanolamine => 1-(1-Alkenyl)-sn-glycero-3-phosphoethanolamine. 1-(1-Alkenyl)-sn-glycero-3-phosphoethanolamine + H2O <=> Aldehyde + sn-Glycero-3-phosphoethanolamine (R03415, EC 3.3.2.2). Catalysed by alkenylglycerophosphocholine hydrolase: TMEM86A.
- O-1-Alk-1-enyl-2-acyl-sn-glycero-3-phosphoethanolamine => 1-(1-Alkenyl)-sn-glycero-3-phosphoethanolamine. O-1-Alk-1-enyl-2-acyl-sn-glycero-3-phosphoethanolamine + H2O <=> 1-(1-Alkenyl)-sn-glycero-3-phosphoethanolamine + Carboxylate (R07379, EC 3.1.1.4). Catalysed by secretory phospholipase A2: 137461733, 137468880, PLA2G12A (137472367), PLA2G12B (137477773), PLA2G10 (137483571), PLA2G1B (137484833); phospholipase B1, membrane-associated: PLB1 (137471319); cytosolic phospholipase A2: PLA2G4B (137475769), 137476581.
- 1-(1-Alkenyl)-sn-glycero-3-phosphoethanolamine => 1-(1-Alkenyl)-sn-glycerol. 1-(1-Alkenyl)-sn-glycero-3-phosphoethanolamine + H2O <=> 1-(1-Alkenyl)-sn-glycerol + Ethanolamine phosphate (R07380, EC 3.1.4.-). Catalysed by ectonucleotide pyrophosphatase/phosphodiesterase family member 6: ENPP6 (137472161).
- 1-(1-Alkenyl)-sn-glycero-3-phosphoethanolamine => 1-(1-Alkenyl)-sn-glycero-3-phosphate. 1-(1-Alkenyl)-sn-glycero-3-phosphoethanolamine + H2O <=> 1-(1-Alkenyl)-sn-glycero-3-phosphate + Ethanolamine (R07388, EC 3.1.4.39). Catalysed by ectonucleotide pyrophosphatase/phosphodiesterase family member 2: ENPP2 (137469505); lysophospholipase D: GDPD1 (137485875).
- O-1-Alk-1-enyl-2-acyl-sn-glycero-3-phosphoethanolamine <=> 1-Alkenyl-2-acylglycerol. O-1-Alk-1-enyl-2-acyl-sn-glycero-3-phosphoethanolamine + CMP <=> 1-Alkenyl-2-acylglycerol + CDP-ethanolamine (R07384, EC 2.7.8.1). Catalysed by choline/ethanolamine phosphotransferase: CEPT1 (137462626).
- O-1-Alk-1-enyl-2-acyl-sn-glycero-3-phosphoethanolamine => 2-Acyl-1-(1-alkenyl)-sn-glycero-3-phosphate. O-1-Alk-1-enyl-2-acyl-sn-glycero-3-phosphoethanolamine + H2O <=> 2-Acyl-1-(1-alkenyl)-sn-glycero-3-phosphate + Ethanolamine (R07385, EC 3.1.4.4). Catalysed by phospholipase D1/2: PLD1 (137479746); phospholipase D3/4: PLD4 (137475200).
- 1-Alkyl-2-acetyl-sn-glycerol => 2-Acetyl-1-alkyl-sn-glycero-3-phosphocholine. CDP-choline + 1-Alkyl-2-acetyl-sn-glycerol <=> CMP + 2-Acetyl-1-alkyl-sn-glycero-3-phosphocholine (R04321, EC 2.7.8.2). Catalysed by choline/ethanolamine phosphotransferase: CEPT1.
- 2-Acetyl-1-alkyl-sn-glycero-3-phosphocholine => 1-Organyl-2-lyso-sn-glycero-3-phosphocholine. 2-Acetyl-1-alkyl-sn-glycero-3-phosphocholine + H2O <=> 1-Organyl-2-lyso-sn-glycero-3-phosphocholine + Acetate (R04452, EC 3.1.1.47). Catalysed by platelet-activating factor acetylhydrolase IB subunit beta/gamma: PAFAH1B2 (137462164).
- 1-Organyl-2-lyso-sn-glycero-3-phosphocholine => 2-Acetyl-1-alkyl-sn-glycero-3-phosphocholine. Acetyl-CoA + 1-Organyl-2-lyso-sn-glycero-3-phosphocholine <=> CoA + 2-Acetyl-1-alkyl-sn-glycero-3-phosphocholine (R03437, EC 2.3.1.67). Catalysed by lysophosphatidylcholine acyltransferase / lyso-PAF acetyltransferase: LPCAT1 (137476685), LPCAT2 (137481206).
- 1-Organyl-2-lyso-sn-glycero-3-phosphocholine => 1-Radyl-2-acyl-sn-glycero-3-phosphocholine. Acyl-CoA + 1-Organyl-2-lyso-sn-glycero-3-phosphocholine <=> CoA + 1-Radyl-2-acyl-sn-glycero-3-phosphocholine (R03438, EC 2.3.1.23). Catalysed by lysophosphatidylcholine acyltransferase / lyso-PAF acetyltransferase: LPCAT1, LPCAT2.
- 1-Radyl-2-acyl-sn-glycero-3-phosphocholine => 1-Organyl-2-lyso-sn-glycero-3-phosphocholine. 1-Radyl-2-acyl-sn-glycero-3-phosphocholine + H2O <=> 1-Organyl-2-lyso-sn-glycero-3-phosphocholine + Carboxylate (R07387, EC 3.1.1.4). Catalysed by secretory phospholipase A2: 137461733, 137468880, PLA2G12A, PLA2G12B, PLA2G10, PLA2G1B; phospholipase B1, membrane-associated: PLB1; cytosolic phospholipase A2: PLA2G4B, 137476581.
- 2-Acyl-1-alkyl-sn-glycero-3-phosphate => 1-Alkyl-2-acylglycerol. 2-Acyl-1-alkyl-sn-glycero-3-phosphate + H2O <=> 1-Alkyl-2-acylglycerol + Orthophosphate (R04162, EC 3.1.3.4). Catalysed by phospholipid phosphatase: PLPP2 (137462910), PLPP1 (137464639), PLPP3 (137478791).
- 1-Alkyl-2-acylglycerol => 1-Alkyl-2-acylglycerophosphoethanolamine. CDP-ethanolamine + 1-Alkyl-2-acylglycerol <=> CMP + 1-Alkyl-2-acylglycerophosphoethanolamine (R06364, EC 2.7.8.1). Catalysed by choline/ethanolamine phosphotransferase: CEPT1.
- 1-Alkyl-2-acylglycerophosphoethanolamine => O-1-Alk-1-enyl-2-acyl-sn-glycero-3-phosphoethanolamine. 1-Alkyl-2-acylglycerophosphoethanolamine + 2 Ferrocytochrome b5 + Oxygen + 2 H+ <=> O-1-Alk-1-enyl-2-acyl-sn-glycero-3-phosphoethanolamine + 2 Ferricytochrome b5 + 2 H2O (R04571, EC 1.14.19.77). Catalysed by plasmanylethanolamine desaturase: PEDS1 (137484332).
- 1-Alkyl-2-acylglycerol => 1-Radyl-2-acyl-sn-glycero-3-phosphocholine. 1-Alkyl-2-acylglycerol + CDP-choline <=> 1-Radyl-2-acyl-sn-glycero-3-phosphocholine + CMP (R07389, EC 2.7.8.2). Catalysed by choline/ethanolamine phosphotransferase: CEPT1.
- Galactosyl-1-alkyl-2-acylglycerol => Seminolipid. 3'-Phosphoadenylyl sulfate + Galactosyl-1-alkyl-2-acylglycerol <=> Adenosine 3',5'-bisphosphate + Seminolipid (R10805, EC 2.8.2.11). Catalysed by galactosylceramide sulfotransferase: GAL3ST1 (137484959).
- Acylglycerone phosphate => O-Alkylglycerone phosphate. Acylglycerone phosphate + Long-chain alcohol <=> O-Alkylglycerone phosphate + Long-chain acid anion (R04311, EC 2.5.1.26). Catalysed by alkyldihydroxyacetonephosphate synthase: AGPS (137477198).

Name of this pathway: Ether lipid metabolism - Anomalospiza imberbis (cuckoo-finch)
KEGG pathway aib00565
Class: Metabolism > Lipid metabolism
